Pentose phosphate pathway in Fodinibius salipaludis

Class: Carbohydrate degradation. Proteins placed by automatic annotation (unreviewed entries).

Sub-pathway: D-glyceraldehyde 3-phosphate and beta-D-fructose 6-phosphate from D-ribose 5-phosphate and D-xylulose 5-phosphate (non-oxidative stage)
Step 2 of 3: transaldolase (EC 2.2.1.2). Genes: fsa (CK503_11335, A0A2A2GA47)
  D-sedoheptulose 7-phosphate + D-glyceraldehyde 3-phosphate = D-erythrose 4-phosphate + beta-D-fructose 6-phosphate [RHEA:17053]
